Organism: Homo sapiens

Predicted complexes listed under this subunit:
- [this subunit], PTP4A1 [hu.MAP3]
- [this subunit], FNTB, DGKZ [hu.MAP3]
- [this subunit], FNTB, GRIP1 [hu.MAP2]
- [this subunit], FNTB, SPDL1 [hu.MAP2]
- [this subunit], FNTB, PTP4A1 [hu.MAP3]
- [this subunit], DGKZ, PTP4A1 [hu.MAP3]
- MACF1, [this subunit], AMMECR1L [hu.MAP3]
- [this subunit], AMMECR1L, MACF1 [hu.MAP3]
- [this subunit], FNTB, SPDL1, GRIP1 [hu.MAP]
- [this subunit], FNTB, CENPF, GRIP1 [hu.MAP]
- UBL3, [this subunit], FNTB, GRIP1 [hu.MAP2]
- [this subunit], FNTB, DGKZ, PTP4A1 [hu.MAP3]
- [this subunit], DGKZ, PTP4A1, NAP1L4 [hu.MAP3]
- [this subunit], PGGT1B, AMMECR1L, HEYL [hu.MAP2]
- MACF1, [this subunit], PGGT1B, AMMECR1L [hu.MAP3]
- [this subunit], PGGT1B, AMMECR1L, MACF1 [hu.MAP3]
- [this subunit], FNTB, CENPF, SPDL1, GRIP1 [hu.MAP]
- [this subunit], FNTB, DGKZ, PTP4A1, NAP1L4 [hu.MAP3]
- [this subunit], PGGT1B, DGKZ, PTP4A1, NAP1L4 [hu.MAP3]
- [this subunit], FNTB, PGGT1B, DGKZ, PTP4A1, NAP1L4 [hu.MAP3]
- MACF1, [this subunit], PGGT1B, AMMECR1L, HEYL [hu.MAP2, hu.MAP3]
- [this subunit], PGGT1B, AMMECR1L, HEYL, MACF1 [hu.MAP2, hu.MAP3]
- RAP2A, [this subunit], FNTB, SLC27A4, RAPGEF6 [Compleat, NetworkBlast]

Subunit: FNTA